EMBL GEMs Herbaspirillum frisingense AA6: Glycerophospholipid metabolism (part 1 of 2)
Organism: Herbaspirillum frisingense AA6
163 reactions and 22 genes.
The model file names no subsystems; reactions are grouped by the subsystem or pathway that their identifiers have in BiGG, VMH, KEGG or MetaCyc, so a group may be only a fragment of its pathway.

reaction | equation | compartment | EC | gene rule | PMID
ACPPAT120: Acyl-(acyl carrier protein):phosphate acyltransferase (C12:0) | Dodecanoyl-ACP (n-C12:0ACP) + H+ + Phosphate → Acyl carrier protein + Dodecanoly-phosphate (n-C12:0) | cytosol | - | WP_079215350.1 or (WP_006463505.1 and WP_079215350.1) | -
APG3PAT120: Acyl-phosphate:glycerol-3-phosphate acyltransferase (C12:0) | Dodecanoly-phosphate (n-C12:0) + Glycerol 3-phosphate → 1-dodecanoyl-sn-glycerol 3-phosphate + H+ + Phosphate | cytosol | - | WP_079216647.1 | -
AGPAT120: 1-tetradecanoyl-sn-glycerol 3-phosphate O-acyltransferase (n-C12:0) | 1-dodecanoyl-sn-glycerol 3-phosphate + Dodecanoyl-ACP (n-C12:0ACP) → Acyl carrier protein + 1,2-didodecanoyl-sn-glycerol 3-phosphate | cytosol | 2.3.1.51 | WP_079216981.1 or WP_079219203.1 | -
DASYN120: CDP-diacylglycerol synthetase (n-C12:0) | CTP + H+ + 1,2-didodecanoyl-sn-glycerol 3-phosphate → CDP-1,2-didodecanoylglycerol + Diphosphate | cytosol | 2.7.7.41 | WP_079215126.1 | -
CDAPPA120: CDP-Diacylglycerol pyrophostatase (n-C12:0) | CDP-1,2-didodecanoylglycerol + H2O → CMP + 2 H+ + 1,2-didodecanoyl-sn-glycerol 3-phosphate | cytosol | 3.6.1.26 | WP_079217181.1 | -
PGSA120: Phosphatidylglycerol synthase (n-C12:0) | CDP-1,2-didodecanoylglycerol + Glycerol 3-phosphate → CMP + H+ + Phosphatidylglycerophosphate (didodecanoyl, n-C12:0) | cytosol | 2.7.8.5 | WP_079215331.1 | -
PGPP120: Phosphatidylglycerol phosphate phosphatase (n-C14:0) | H2O + Phosphatidylglycerophosphate (didodecanoyl, n-C12:0) → Phosphatidylglycerol (didodecanoyl, n-C12:0) + Phosphate | cytosol | 3.1.3.27 | WP_079218816.1 | -
PSSA120: Phosphatidylserine syntase (n-C12:0) | CDP-1,2-didodecanoylglycerol + L-Serine → CMP + H+ + Phosphatidylserine (didodecanoyl, n-C12:0) | cytosol | 2.7.8.8 | WP_079214371.1 | -
PSD120: Phosphatidylserine decarboxylase (n-C12:0) | H+ + Phosphatidylserine (didodecanoyl, n-C12:0) → CO2 + Phosphatidylethanolamine (didodecanoyl, n-C12:0) | cytosol | 4.1.1.65 | WP_079214370.1 | -
ACPPAT140: Acyl-(acyl carrier protein):phosphate acyltransferase (C14:0) | H+ + Myristoyl-ACP (n-C14:0ACP) + Phosphate → Acyl carrier protein + Tetradecanoyl-phosphate (n-C14:0) | cytosol | - | WP_079215350.1 or (WP_006463505.1 and WP_079215350.1) | -
APG3PAT140: Acyl-phosphate:glycerol-3-phosphate acyltransferase (C14:0) | Glycerol 3-phosphate + Tetradecanoyl-phosphate (n-C14:0) → 1-tetradecanoyl-sn-glycerol 3-phosphate + H+ + Phosphate | cytosol | - | WP_079216647.1 | -
AGPAT140: 1-tetradecanoyl-sn-glycerol 3-phosphate O-acyltransferase (n-C14:0) | 1-tetradecanoyl-sn-glycerol 3-phosphate + Myristoyl-ACP (n-C14:0ACP) → Acyl carrier protein + 1,2-ditetradecanoyl-sn-glycerol 3-phosphate | cytosol | 2.3.1.51 | WP_079219203.1 | -
DASYN140: CDP-diacylglycerol synthetase (n-C14:0) | CTP + H+ + 1,2-ditetradecanoyl-sn-glycerol 3-phosphate → CDP-1,2-ditetradecanoylglycerol + Diphosphate | cytosol | 2.7.7.41 | - | -
CDAPPA140: CDP-Diacylglycerol pyrophostatase (n-C14:0) | CDP-1,2-ditetradecanoylglycerol + H2O → CMP + 2 H+ + 1,2-ditetradecanoyl-sn-glycerol 3-phosphate | cytosol | 3.6.1.26 | WP_079217181.1 | -
PGSA140: Phosphatidylglycerol synthase (n-C14:0) | CDP-1,2-ditetradecanoylglycerol + Glycerol 3-phosphate → CMP + H+ + Phosphatidylglycerophosphate (ditetradecanoyl, n-C14:0) | cytosol | - | WP_079215331.1 | -
PGPP140: Phosphatidylglycerol phosphate phosphatase (n-C14:0) | H2O + Phosphatidylglycerophosphate (ditetradecanoyl, n-C14:0) → Phosphatidylglycerol (ditetradecanoyl, n-C14:0) + Phosphate | cytosol | - | WP_079218816.1 | -
PSSA140: Phosphatidylserine syntase (n-C14:0) | CDP-1,2-ditetradecanoylglycerol + L-Serine → CMP + H+ + Phosphatidylserine (ditetradecanoyl, n-C14:0) | cytosol | - | - | -
PSD140: Phosphatidylserine decarboxylase (n-C14:0) | H+ + Phosphatidylserine (ditetradecanoyl, n-C14:0) → CO2 + Phosphatidylethanolamine (ditetradecanoyl, n-C14:0) | cytosol | - | WP_079214370.1 | -
ACPPAT141: Acyl-(acyl carrier protein):phosphate acyltransferase (C14:1) | H+ + Phosphate + Cis-tetradec-7-enoyl-[acyl-carrier protein] (n-C14:1) → Acyl carrier protein + Tetradecanoyl-phosphate (n-C14:1) | cytosol | - | WP_079215350.1 or (WP_006463505.1 and WP_079215350.1) | -
APG3PAT141: Acyl-phosphate:glycerol-3-phosphate acyltransferase (C14:1) | Glycerol 3-phosphate + Tetradecanoyl-phosphate (n-C14:1) → 1-tetradec-7-enoyl-sn-glycerol 3-phosphate + H+ + Phosphate | cytosol | - | WP_079216647.1 | -
AGPAT141: 1-tetradec-7-enoyl-sn-glycerol 3-phosphate O-acyltransferase (n-C14:1) | 1-tetradec-7-enoyl-sn-glycerol 3-phosphate + Cis-tetradec-7-enoyl-[acyl-carrier protein] (n-C14:1) → Acyl carrier protein + 1,2-ditetradec-7-enoyl-sn-glycerol 3-phosphate | cytosol | 2.3.1.51 | WP_079219203.1 | -
DASYN141: CDP-diacylglycerol synthetase (n-C14:1) | CTP + H+ + 1,2-ditetradec-7-enoyl-sn-glycerol 3-phosphate → CDP-1,2-ditetradec-7-enoylglycerol + Diphosphate | cytosol | 2.7.7.41 | - | -
CDAPPA141: CDP-Diacylglycerol pyrophostatase (n-C14:1) | CDP-1,2-ditetradec-7-enoylglycerol + H2O → CMP + 2 H+ + 1,2-ditetradec-7-enoyl-sn-glycerol 3-phosphate | cytosol | 3.6.1.26 | WP_079217181.1 | -
PGSA141: Phosphatidylglycerol synthase (n-C14:1) | CDP-1,2-ditetradec-7-enoylglycerol + Glycerol 3-phosphate → CMP + H+ + Phosphatidylglycerophosphate (ditetradec-7-enoyl, n-C14:1) | cytosol | - | WP_079215331.1 | -
PGPP141: Phosphatidylglycerol phosphate phosphatase (n-C14:1) | H2O + Phosphatidylglycerophosphate (ditetradec-7-enoyl, n-C14:1) → Phosphatidylglycerol (ditetradec-7-enoyl, n-C14:1) + Phosphate | cytosol | - | WP_079218816.1 | -
PSSA141: Phosphatidylserine syntase (n-C14:1) | CDP-1,2-ditetradec-7-enoylglycerol + L-Serine → CMP + H+ + Phosphatidylserine (ditetradec-7-enoyl, n-C14:1) | cytosol | - | - | -
PSD141: Phosphatidylserine decarboxylase (n-C14:1) | H+ + Phosphatidylserine (ditetradec-7-enoyl, n-C14:1) → CO2 + Phosphatidylethanolamine (ditetradec-7-enoyl, n-C14:1) | cytosol | - | WP_079214370.1 | -
ACPPAT160: Acyl-(acyl carrier protein):phosphate acyltransferase (C16:0) | H+ + Palmitoyl-ACP (n-C16:0ACP) + Phosphate → Acyl carrier protein + Hexadecanoyl-phosphate (n-C16:0) | cytosol | - | WP_079215350.1 or (WP_006463505.1 and WP_079215350.1) | -
APG3PAT160: Acyl-phosphate:glycerol-3-phosphate acyltransferase (C16:0) | Glycerol 3-phosphate + Hexadecanoyl-phosphate (n-C16:0) → 1-hexadecanoyl-sn-glycerol 3-phosphate + H+ + Phosphate | cytosol | - | WP_079216647.1 | -
AGPAT160: 1-hexadecanoyl-sn-glycerol 3-phosphate O-acyltransferase (n-C16:0) | 1-hexadecanoyl-sn-glycerol 3-phosphate + Palmitoyl-ACP (n-C16:0ACP) → Acyl carrier protein + 1,2-dihexadecanoyl-sn-glycerol 3-phosphate | cytosol | 2.3.1.51 | WP_079216790.1 or WP_079216981.1 or WP_079219203.1 | -
DASYN160: CDP-diacylglycerol synthetase (n-C16:0) | CTP + H+ + 1,2-dihexadecanoyl-sn-glycerol 3-phosphate → CDP-1,2-dihexadecanoylglycerol + Diphosphate | cytosol | 2.7.7.41 | WP_079215126.1 | -
CDAPPA160: CDP-Diacylglycerol pyrophostatase (n-C16:0) | CDP-1,2-dihexadecanoylglycerol + H2O → CMP + 2 H+ + 1,2-dihexadecanoyl-sn-glycerol 3-phosphate | cytosol | 3.6.1.26 | WP_079217181.1 | -
PGSA160: Phosphatidylglycerol synthase (n-C16:0) | CDP-1,2-dihexadecanoylglycerol + Glycerol 3-phosphate → CMP + H+ + Phosphatidylglycerophosphate (dihexadecanoyl, n-C16:0) | cytosol | 2.7.8.5 | WP_079215331.1 | -
PGPP160: Phosphatidylglycerol phosphate phosphatase (n-C16:0) | H2O + Phosphatidylglycerophosphate (dihexadecanoyl, n-C16:0) → Phosphatidylglycerol (dihexadecanoyl, n-C16:0) + Phosphate | cytosol | 3.1.3.27 | WP_079218816.1 | -
PSSA160: Phosphatidylserine syntase (n-C16:0) | CDP-1,2-dihexadecanoylglycerol + L-Serine → CMP + H+ + Phosphatidylserine (dihexadecanoyl, n-C16:0) | cytosol | 2.7.8.8 | WP_079214371.1 | -
PSD160: Phosphatidylserine decarboxylase (n-C16:0) | H+ + Phosphatidylserine (dihexadecanoyl, n-C16:0) → CO2 + Phosphatidylethanolamine (dihexadecanoyl, n-C16:0) | cytosol | 4.1.1.65 | WP_079214370.1 | -
ACPPAT161: Acyl-(acyl carrier protein):phosphate acyltransferase (C16:1) | H+ + Cis-hexadec-9-enoyl-[acyl-carrier protein] (n-C16:1) + Phosphate → Acyl carrier protein + Hexadecanoyl-phosphate (n-C16:1) | cytosol | - | WP_079215350.1 or (WP_006463505.1 and WP_079215350.1) | -
APG3PAT161: Acyl-phosphate:glycerol-3-phosphate acyltransferase (C16:1) | Glycerol 3-phosphate + Hexadecanoyl-phosphate (n-C16:1) → 1-hexadec-9-enoyl-sn-glycerol 3-phosphate + H+ + Phosphate | cytosol | - | WP_079216647.1 | -
AGPAT161: 1-hexadec-7-enoyl-sn-glycerol 3-phosphate O-acyltransferase (n-C16:1) | 1-hexadec-9-enoyl-sn-glycerol 3-phosphate + Cis-hexadec-9-enoyl-[acyl-carrier protein] (n-C16:1) → Acyl carrier protein + 1,2-dihexadec-9-enoyl-sn-glycerol 3-phosphate | cytosol | 2.3.1.51 | WP_079216981.1 or WP_079219203.1 | -
DASYN161: CDP-diacylglycerol synthetase (n-C16:1) | CTP + H+ + 1,2-dihexadec-9-enoyl-sn-glycerol 3-phosphate → CDP-1,2-dihexadec-9-enoylglycerol + Diphosphate | cytosol | 2.7.7.41 | WP_079215126.1 | -
CDAPPA161: CDP-Diacylglycerol pyrophostatase (n-C16:1) | CDP-1,2-dihexadec-9-enoylglycerol + H2O → CMP + 2 H+ + 1,2-dihexadec-9-enoyl-sn-glycerol 3-phosphate | cytosol | 3.6.1.26 | WP_079217181.1 | -
PGSA161: Phosphatidylglycerol synthase (n-C16:1) | CDP-1,2-dihexadec-9-enoylglycerol + Glycerol 3-phosphate → CMP + H+ + Phosphatidylglycerophosphate (dihexadec-9-enoyl, n-C16:1) | cytosol | 2.7.8.5 | WP_079215331.1 | -
PGPP161: Phosphatidylglycerol phosphate phosphatase (n-C16:1) | H2O + Phosphatidylglycerophosphate (dihexadec-9-enoyl, n-C16:1) → Phosphatidylglycerol (dihexadec-9-enoyl, n-C16:1) + Phosphate | cytosol | 3.1.3.27 | WP_079218816.1 | -
PSSA161: Phosphatidylserine syntase (n-C16:1) | CDP-1,2-dihexadec-9-enoylglycerol + L-Serine → CMP + H+ + Phosphatidylserine (dihexadec-9-enoyl, n-C16:1) | cytosol | 2.7.8.8 | WP_079214371.1 | -
PSD161: Phosphatidylserine decarboxylase (n-C16:1) | H+ + Phosphatidylserine (dihexadec-9-enoyl, n-C16:1) → CO2 + Phosphatidylethanolamine (dihexadec-9enoyl, n-C16:1) | cytosol | 4.1.1.65 | WP_079214370.1 | -
ACPPAT180: Acyl-(acyl carrier protein):phosphate acyltransferase (C18:0) | H+ + Octadecanoyl-ACP (n-C18:0ACP) + Phosphate → Acyl carrier protein + Octadecanoyl-phosphate (n-C18:0) | cytosol | - | WP_079215350.1 or (WP_006463505.1 and WP_079215350.1) | -
APG3PAT180: Acyl-phosphate:glycerol-3-phosphate acyltransferase (C18:0) | Glycerol 3-phosphate + Octadecanoyl-phosphate (n-C18:0) → 1-octadecanoyl-sn-glycerol 3-phosphate + H+ + Phosphate | cytosol | - | WP_079216647.1 | -
AGPAT180: 1-octadecanoyl-sn-glycerol 3-phosphate O-acyltransferase (n-C18:0) | 1-octadecanoyl-sn-glycerol 3-phosphate + Octadecanoyl-ACP (n-C18:0ACP) → Acyl carrier protein + 1,2-dioctadecanoyl-sn-glycerol 3-phosphate | cytosol | 2.3.1.51 | WP_079216981.1 or WP_079219203.1 | -
DASYN180: CDP-diacylglycerol synthetase (n-C18:0) | CTP + H+ + 1,2-dioctadecanoyl-sn-glycerol 3-phosphate → CDP-1,2-dioctadecanoylglycerol + Diphosphate | cytosol | 2.7.7.41 | WP_079215126.1 | -
CDAPPA180: CDP-Diacylglycerol pyrophostatase (n-C18:0) | CDP-1,2-dioctadecanoylglycerol + H2O → CMP + 2 H+ + 1,2-dioctadecanoyl-sn-glycerol 3-phosphate | cytosol | 3.6.1.26 | WP_079217181.1 | -
PGSA180: Phosphatidylglycerol synthase (n-C18:0) | CDP-1,2-dioctadecanoylglycerol + Glycerol 3-phosphate → CMP + H+ + Phosphatidylglycerophosphate (dioctadecanoyl, n-C18:0) | cytosol | 2.7.8.5 | WP_079215331.1 | -
PGPP180: Phosphatidylglycerol phosphate phosphatase (n-C18:0) | H2O + Phosphatidylglycerophosphate (dioctadecanoyl, n-C18:0) → Phosphatidylglycerol (dioctadecanoyl, n-C18:0) + Phosphate | cytosol | 3.1.3.27 | WP_079218816.1 | -
PSSA180: Phosphatidylserine syntase (n-C18:0) | CDP-1,2-dioctadecanoylglycerol + L-Serine → CMP + H+ + Phosphatidylserine (dioctadecanoyl, n-C18:0) | cytosol | 2.7.8.8 | WP_079214371.1 | -
PSD180: Phosphatidylserine decarboxylase (n-C18:0) | H+ + Phosphatidylserine (dioctadecanoyl, n-C18:0) → CO2 + Phosphatidylethanolamine (dioctadecanoyl, n-C18:0) | cytosol | 4.1.1.65 | WP_079214370.1 | -
ACPPAT181: Acyl-(acyl carrier protein):phosphate acyltransferase (C18:1) | H+ + Cis-octadec-11-enoyl-[acyl-carrier protein] (n-C18:1) + Phosphate → Acyl carrier protein + Octadecanoyl-phosphate (n-C18:1) | cytosol | - | WP_079215350.1 or (WP_006463505.1 and WP_079215350.1) | -
APG3PAT181: Acyl-phosphate:glycerol-3-phosphate acyltransferase (C18:1) | Glycerol 3-phosphate + Octadecanoyl-phosphate (n-C18:1) → 1-octadec-11-enoyl-sn-glycerol 3-phosphate + H+ + Phosphate | cytosol | - | WP_079216647.1 | -
AGPAT181: 1-octadec-7-enoyl-sn-glycerol 3-phosphate O-acyltransferase (n-C18:1) | 1-octadec-11-enoyl-sn-glycerol 3-phosphate + Cis-octadec-11-enoyl-[acyl-carrier protein] (n-C18:1) → Acyl carrier protein + 1,2-dioctadec-11-enoyl-sn-glycerol 3-phosphate | cytosol | 2.3.1.51 | WP_079216981.1 or WP_079219203.1 | -
DASYN181: CDP-diacylglycerol synthetase (n-C18:1) | CTP + H+ + 1,2-dioctadec-11-enoyl-sn-glycerol 3-phosphate → CDP-1,2-dioctadec-11-enoylglycerol + Diphosphate | cytosol | 2.7.7.41 | WP_079215126.1 | -
CDAPPA181: CDP-Diacylglycerol pyrophostatase (n-C18:1) | CDP-1,2-dioctadec-11-enoylglycerol + H2O → CMP + 2 H+ + 1,2-dioctadec-11-enoyl-sn-glycerol 3-phosphate | cytosol | 3.6.1.26 | WP_079217181.1 | -
PGSA181: Phosphatidylglycerol synthase (n-C18:1) | CDP-1,2-dioctadec-11-enoylglycerol + Glycerol 3-phosphate → CMP + H+ + Phosphatidylglycerophosphate (dioctadec-11-enoyl, n-C18:1) | cytosol | 2.7.8.5 | WP_079215331.1 | -
PGPP181: Phosphatidylglycerol phosphate phosphatase (n-C18:1) | H2O + Phosphatidylglycerophosphate (dioctadec-11-enoyl, n-C18:1) → Phosphatidylglycerol (dioctadec-11-enoyl, n-C18:1) + Phosphate | cytosol | 3.1.3.27 | WP_079218816.1 | -
PSSA181: Phosphatidylserine syntase (n-C18:1) | CDP-1,2-dioctadec-11-enoylglycerol + L-Serine → CMP + H+ + Phosphatidylserine (dioctadec-11-enoyl, n-C18:1) | cytosol | 2.7.8.8 | WP_079214371.1 | -
PSD181: Phosphatidylserine decarboxylase (n-C18:1) | H+ + Phosphatidylserine (dioctadec-11-enoyl, n-C18:1) → CO2 + Phosphatidylethanolamine (dioctadec-11-enoyl, n-C18:1) | cytosol | 4.1.1.65 | WP_079214370.1 | -
GPDDA1: Glycerophosphodiester phosphodiesterase (Glycerophosphocholine) | Sn-Glycero-3-phosphocholine + H2O → Choline + Glycerol 3-phosphate + H+ | cytosol | 3.1.4.46 | WP_079214762.1 or WP_079218555.1 | -
G3PD1: Glycerol-3-phosphate dehydrogenase (NAD) | Glycerol 3-phosphate + Nicotinamide adenine dinucleotide ⇌ Dihydroxyacetone phosphate + H+ + Nicotinamide adenine dinucleotide - reduced | cytosol | 1.1.1.94 | WP_079214737.1 or WP_079215893.1 or WP_079217244.1 | -
G3PD2_1: Glycerol-3-phosphate dehydrogenase (NADP) | Dihydroxyacetone phosphate + H+ + Nicotinamide adenine dinucleotide phosphate - reduced → Glycerol 3-phosphate + Nicotinamide adenine dinucleotide phosphate | cytosol | 1.1.1.94 | WP_079217244.1 | -
GPDDA3: Glycerophosphodiester phosphodiesterase (Glycerophosphoserine) | Glycerophosphoserine + H2O → Glycerol 3-phosphate + H+ + L-Serine | cytosol | 3.1.4.46 | WP_079218555.1 | -
GPDDA4: Glycerophosphodiester phosphodiesterase (Glycerophosphoglycerol) | Glycerophosphoglycerol + H2O → Glycerol + Glycerol 3-phosphate + H+ | cytosol | 3.1.4.46 | WP_079218555.1 | -
GPDDA5: Glycerophosphodiester phosphodiesterase (Glycerophosphoinositol) | Sn-Glycero-3-phospho-1-inositol + H2O → Glycerol 3-phosphate + H+ + Myo-Inositol | cytosol | 3.1.4.44 | WP_079218555.1 | -
LPLIPAL2A120: Lysophospholipase L2 (2-acylglycerophosphotidate, n-C12:0) | 2-dodecanoyl-sn-glycerol 3-phosphate + H2O → Dodecanoate (n-C12:0) + Glycerol 3-phosphate + 2 H+ | cytosol | 3.1.1.5 | - | -
2AGPEAT120: 2-acyl-glycerophospho-ethanolamine acyltransferase (n-C12:0) | 2-Acyl-sn-glycero-3-phosphoethanolamine (n-C12:0) + ATP + Dodecanoate (n-C12:0) → AMP + Phosphatidylethanolamine (didodecanoyl, n-C12:0) + Diphosphate | cytosol | - | WP_079215716.1 | -
2AGPGAT120: 2-acyl-glycerophospho-glycerol acyltransferase (n-C12:0) | 2-Acyl-sn-glycero-3-phosphoglycerol (n-C12:0) + ATP + Dodecanoate (n-C12:0) → AMP + Phosphatidylglycerol (didodecanoyl, n-C12:0) + Diphosphate | cytosol | - | WP_079215716.1 | -
LPLIPAL2A140: Lysophospholipase L2 (2-acylglycerophosphotidate, n-C14:0) | 2-tetradecanoyl-sn-glycerol 3-phosphate + H2O → Glycerol 3-phosphate + 2 H+ + Tetradecanoate (n-C14:0) | cytosol | 3.1.1.5 | - | -
2AGPEAT140: 2-acyl-glycerophospho-ethanolamine acyltransferase (n-C14:0) | 2-Acyl-sn-glycero-3-phosphoethanolamine (n-C14:0) + ATP + Tetradecanoate (n-C14:0) → AMP + Phosphatidylethanolamine (ditetradecanoyl, n-C14:0) + Diphosphate | cytosol | - | WP_079215716.1 | -
2AGPGAT140: 2-acyl-glycerophospho-glycerol acyltransferase (n-C14:0) | 2-Acyl-sn-glycero-3-phosphoglycerol (n-C14:0) + ATP + Tetradecanoate (n-C14:0) → AMP + Phosphatidylglycerol (ditetradecanoyl, n-C14:0) + Diphosphate | cytosol | - | WP_079215716.1 | -
LPLIPAL2A141: Lysophospholipase L2 (2-acylglycerophosphotidate, n-C14:1) | 2-tetradec-7-enoyl-sn-glycerol 3-phosphate + H2O → Glycerol 3-phosphate + 2 H+ + Tetradecenoate (n-C14:1) | cytosol | 3.1.1.5 | - | -
2AGPEAT141: 2-acyl-glycerophospho-ethanolamine acyltransferase (n-C14:1) | 2-Acyl-sn-glycero-3-phosphoethanolamine (n-C14:1) + ATP + Tetradecenoate (n-C14:1) → AMP + Phosphatidylethanolamine (ditetradec-7-enoyl, n-C14:1) + Diphosphate | cytosol | - | WP_079215716.1 | -
2AGPGAT141: 2-acyl-glycerophospho-glycerol acyltransferase (n-C14:1) | 2-Acyl-sn-glycero-3-phosphoglycerol (n-C14:1) + ATP + Tetradecenoate (n-C14:1) → AMP + Phosphatidylglycerol (ditetradec-7-enoyl, n-C14:1) + Diphosphate | cytosol | - | WP_079215716.1 | -
LPLIPAL2A160: Lysophospholipase L2 (2-acylglycerophosphotidate, n-C16:0) | 2-hexadecanoyl-sn-glycerol 3-phosphate + H2O → Glycerol 3-phosphate + 2 H+ + Hexadecanoate (n-C16:0) | cytosol | 3.1.1.5 | - | -
2AGPEAT160: 2-acyl-glycerophospho-ethanolamine acyltransferase (n-C16:0) | 2-Acyl-sn-glycero-3-phosphoethanolamine (n-C16:0) + ATP + Hexadecanoate (n-C16:0) → AMP + Phosphatidylethanolamine (dihexadecanoyl, n-C16:0) + Diphosphate | cytosol | 2.3.1.40 | WP_079215716.1 | -
2AGPGAT160: 2-acyl-glycerophospho-glycerol acyltransferase (n-C16:0) | 2-Acyl-sn-glycero-3-phosphoglycerol (n-C16:0) + ATP + Hexadecanoate (n-C16:0) → AMP + Phosphatidylglycerol (dihexadecanoyl, n-C16:0) + Diphosphate | cytosol | - | WP_079215716.1 | -
LPLIPAL2A161: Lysophospholipase L2 (2-acylglycerophosphotidate, n-C16:1) | 2-hexadec-9-enoyl-sn-glycerol 3-phosphate + H2O → Glycerol 3-phosphate + 2 H+ + Hexadecenoate (n-C16:1) | cytosol | - | - | -
2AGPEAT161: 2-acyl-glycerophospho-ethanolamine acyltransferase (n-C16:1) | 2-Acyl-sn-glycero-3-phosphoethanolamine (n-C16:1) + ATP + Hexadecenoate (n-C16:1) → AMP + Phosphatidylethanolamine (dihexadec-9enoyl, n-C16:1) + Diphosphate | cytosol | - | WP_079215716.1 | -
2AGPGAT161: 2-acyl-glycerophospho-glycerol acyltransferase (n-C16:1) | 2-Acyl-sn-glycero-3-phosphoglycerol (n-C16:1) + ATP + Hexadecenoate (n-C16:1) → AMP + Phosphatidylglycerol (dihexadec-9-enoyl, n-C16:1) + Diphosphate | cytosol | - | WP_079215716.1 | -
LPLIPAL2A180: Lysophospholipase L2 (2-acylglycerophosphotidate, n-C18:0) | 2-octadecanoyl-sn-glycerol 3-phosphate + H2O → Glycerol 3-phosphate + 2 H+ + Octadecanoate (n-C18:0) | cytosol | 3.1.1.5 | - | -